Organism: Columbina picui. Proteins placed by automatic annotation (unreviewed entries).

Other members. Genes: Th_0 (COLPIC_R02263, A0A7K4RYA0)

Pathway: dopamine biosynthesis (catecholamine biosynthesis) in Columbina picui.
